L-methionine biosynthesis via salvage pathway in Ignavigranum ruoffiae

Class: Amino-acid biosynthesis. Proteins placed by automatic annotation (unreviewed entries).

Sub-pathway: S-methyl-5-thio-alpha-D-ribose 1-phosphate from S-methyl-5'-thioadenosine (hydrolase route)
Step 1 of 2: adenosylhomocysteine nucleosidase (EC 3.2.2.9); methylthioadenosine nucleosidase (EC 3.2.2.16). Genes: mtnN (SAMN04488558_106103, A0A1H9E6H3)
  S-methyl-5'-thioadenosine + H2O = 5-(methylsulfanyl)-D-ribose + adenine [RHEA:13617]
  5'-deoxyadenosine + H2O = 5-deoxy-D-ribose + adenine [RHEA:29859]
  S-adenosyl-L-homocysteine + H2O = S-(5-deoxy-D-ribos-5-yl)-L-homocysteine + adenine [RHEA:17805]
